Organism: Cucumis sativus
Source: MapMan bin assignment (MapMan store resource 536)

MRE11-RAD50-NBS1 (MRN) complex (3):
csav3_3g021130, csav3_3g010730, csav3_3g044350

SsDNA endonuclease (1):
csav3_7g031230

MapMan bin: Cell division > meiotic recombination > meiotic double strand break processing
Identifier: 13.3.3
Parent bin: Cell division > meiotic recombination
Child terms with annotated genes: Cell division > meiotic recombination > meiotic double strand break processing > MRE11-RAD50-NBS1 (MRN) complex (3); Cell division > meiotic recombination > meiotic double strand break processing > ssDNA endonuclease (COM1/SAE2) (1)
